TRNA-queuosine biosynthesis in Vreelandella rituensis

Class: tRNA modification. Proteins placed by automatic annotation (unreviewed entries).

Member: preQ1 synthase (EC 1.7.1.13). Genes: queF (DU506_11665, A0A368U199)
  7-aminomethyl-7-carbaguanine + 2 NADP(+) = 7-cyano-7-carbaguanine + 2 NADPH + 3 H(+) [RHEA:13409]
Member: tRNA-guanosine(34) preQ1 transglycosylase (EC 2.4.2.29). Genes: tgt (DU506_07335, A0A368U7U8)
  7-aminomethyl-7-carbaguanine + guanosine(34) in tRNA = 7-aminomethyl-7-carbaguanosine(34) in tRNA + guanine [RHEA:24104]
Member: S-adenosylmethionine:tRNA ribosyltransferase-isomerase (EC 2.4.99.17). Genes: queA (DU506_07330, A0A368U5V2)
  7-aminomethyl-7-carbaguanosine(34) in tRNA + S-adenosyl-L-methionine = epoxyqueuosine(34) in tRNA + adenine + L-methionine + 2 H(+) [RHEA:32155]
Member: epoxyqueuosine reductase (EC 1.17.99.6). Genes: queG (DU506_08970, A0A368U5F0)
  epoxyqueuosine(34) in tRNA + AH2 = queuosine(34) in tRNA + A + H2O [RHEA:32159]
